Organism: Wujia chipingensis NSJ-4, genome GCF_014337155.1 (Clostridia); 4 of 7 orthologous groups of one pathway present.

- NrdD, Anaerobic ribonucleoside-triphosphate reductase (COG1328; EC 1.1.98.6): H9Q76_RS10190 (WP_118671577.1, 728 aa), H9Q76_RS11755 (WP_021986224.1, 708 aa)
- Dut, dUTP pyrophosphatase (dUTPase) (COG0756; EC 3.6.1.23): H9Q76_RS11765 (WP_243023022.1, 148 aa)
- ThyA, Thymidylate synthase (COG0207; EC 2.1.1.45): H9Q76_RS05195 (WP_021986141.1, 276 aa)
- Tmk, Thymidylate kinase (COG0125; EC 2.7.4.9): H9Q76_RS01285 (WP_249321407.1, 209 aa)
Not found in this genome: Dcd (COG0717), Dut2 (COG4508), ThyX (COG1351)

Pathway or system: Thymidylate biosynthesis.
